Organism: Homo sapiens

Predicted complexes listed under this subunit:
POMC, [this subunit] [hu.MAP3]
E2F3, [this subunit], TFDP3 [hu.MAP2]
E2F1, TFDP2, E2F2, [this subunit] [hu.MAP, hu.MAP2]

Subunit: E2F4